Organism: Venustampulla echinocandica. Proteins placed by automatic annotation (unreviewed entries).

Member: acyl-CoA oxidase (EC 1.3.3.6). Genes: BP5553_03448 (A0A370TUE3)
  a 2,3-saturated acyl-CoA + O2 = a (2E)-enoyl-CoA + H2O2 [RHEA:38959]
Other members. Genes: BP5553_05545 (A0A370TRF7)

Pathway: peroxisomal fatty acid beta-oxidation (lipid metabolism) in Venustampulla echinocandica.
